Pathway: Fructose and mannose metabolism - Mycobacterium lentiflavum
KEGG pathway mlw00051
Organism: Mycobacterium lentiflavum (Prokaryotes > Bacteria > Actinomycetota > Mycobacterium)
The steps and any description are KEGG's general ones. This genome's genes are matched to them by orthology.
Class: Metabolism > Carbohydrate metabolism

## GDP-Man biosynthesis, Fru-6P => GDP-Man (module M01000, complete in this genome)
(1) D-Fructose 6-phosphate <=> D-Mannose 6-phosphate. D-Mannose 6-phosphate <=> D-Fructose 6-phosphate (R00772, EC 5.3.1.8). Catalysed by mannose-6-phosphate isomerase: manA (MJO58_06250).
(2) D-Mannose 6-phosphate <=> D-Mannose 1-phosphate (R01818, EC 5.4.2.8). Catalysed by phosphomannomutase: MJO58_05910, MJO58_06240.
(3) D-Mannose 1-phosphate => GDP-mannose. GTP + D-Mannose 1-phosphate <=> Diphosphate + GDP-mannose (R00885, EC 2.7.7.13). Catalysed by mannose-1-phosphate guanylyltransferase: MJO58_06200.

## Further reactions
  GDP-4-dehydro-6-deoxy-D-mannose => GDP-L-fucose. GDP-L-fucose + NADP+ <=> GDP-4-dehydro-6-deoxy-D-mannose + NADPH + H+ (R05692, EC 1.1.1.271). Catalysed by GDP-L-fucose synthase: MJO58_11655.
  D-Fructose => D-Fructose 6-phosphate. ATP + D-Fructose <=> ADP + D-Fructose 6-phosphate (R00760, EC 2.7.1.4). Catalysed by fructokinase: MJO58_22920.
  D-Fructose 6-phosphate => D-Fructose 1,6-bisphosphate. ATP + D-Fructose 6-phosphate <=> ADP + D-Fructose 1,6-bisphosphate (R00756, EC 2.7.1.11). Catalysed by 6-phosphofructokinase 2: MJO58_15495; ATP-dependent phosphofructokinase / diphosphate-dependent phosphofructokinase: MJO58_08490.
  D-Fructose 1,6-bisphosphate => D-Fructose 6-phosphate. D-Fructose 1,6-bisphosphate + H2O <=> D-Fructose 6-phosphate + Orthophosphate (R00762, EC 3.1.3.11). Catalysed by fructose-1,6-bisphosphatase II: glpX (MJO58_21460); fructose-bisphosphatase: MJO58_06595.
  D-Fructose 6-phosphate <=> D-Fructose 1,6-bisphosphate. Diphosphate + D-Fructose 6-phosphate <=> Orthophosphate + D-Fructose 1,6-bisphosphate (R00764, EC 2.7.1.90). Catalysed by ATP-dependent phosphofructokinase / diphosphate-dependent phosphofructokinase: MJO58_08490.
  D-Fructose 1,6-bisphosphate <=> D-Glyceraldehyde 3-phosphate. D-Fructose 1,6-bisphosphate <=> Glycerone phosphate + D-Glyceraldehyde 3-phosphate (R01068, EC 4.1.2.13). Catalysed by fructose-bisphosphate aldolase, class I: MJO58_00810; fructose-bisphosphate aldolase, class II: fbaA (MJO58_03110).
  D-Glyceraldehyde 3-phosphate <=> Glycerone phosphate (R01015, EC 5.3.1.1). Catalysed by triosephosphate isomerase (TIM): tpiA (MJO58_11245).
  D-Fructose 1-phosphate <=> Glycerone phosphate + D-Glyceraldehyde (R02568, EC 4.1.2.13). Catalysed by fructose-bisphosphate aldolase, class I: MJO58_00810; fructose-bisphosphate aldolase, class II: fbaA.
  D-Sorbitol <=> D-Fructose. D-Sorbitol + NAD+ <=> D-Fructose + NADH + H+ (R00875, EC 1.1.1.14). Catalysed by L-iditol 2-dehydrogenase: MJO58_01835.
  L-Fuculose 1-phosphate => (S)-Lactaldehyde + Glycerone phosphate. L-Fuculose 1-phosphate <=> Glycerone phosphate + (S)-Lactaldehyde (R02262, EC 4.1.2.17). Catalysed by L-fuculose-phosphate aldolase: MJO58_04990.
  D-Allose 6-phosphate <=> D-Allulose 6-phosphate (R09030, EC 5.3.1.6). Catalysed by ribose 5-phosphate isomerase B: MJO58_19115.
  Mannitol <=> D-Fructose. Mannitol + NAD+ <=> D-Fructose + NADH + H+ (R00868, EC 1.1.1.67). Catalysed by mannitol 2-dehydrogenase: MJO58_22915.
  D-Mannitol 1-phosphate <=> Mannitol. D-Mannitol 1-phosphate + H2O <=> Mannitol + Orthophosphate (R02167, EC 3.1.3.22). Catalysed by mannitol-1-/sugar-/sorbitol-6-phosphatase: MJO58_17890.

## Modules complete in this genome
  GDP-Man biosynthesis, Fru-6P => GDP-Man (M01000)
